NAD(+) biosynthesis in Anopheles aquasalis

Class: Cofactor biosynthesis. Proteins placed by automatic annotation (unreviewed entries).

Sub-pathway: quinolinate from L-kynurenine
Step 1 of 3: kynurenine 3-monooxygenase (EC 1.14.13.9). Genes: T1DNM2
  L-kynurenine + NADPH + O2 + H(+) = 3-hydroxy-L-kynurenine + NADP(+) + H2O [RHEA:20545]
